One subsystem of AGORA2 Streptomyces massiliensis AP10, a genome-scale metabolic model of Streptomyces massiliensis AP10, version 2.01: 16 reactions and 12 genes.

1. L-aspartate oxidase, EC 1.4.3.16
   L-aspartate + H2O + O2 -> Hydrogen peroxide + Ammonium + Oxaloacetate  (cytosol)
   Genes: Streptomyces_massiliensis_AP10.RAST.CDS.3027

2. L-aspartate oxidase, EC 1.4.3.16
   L-aspartate + Fumarate -> H+ + Iminoaspartate + Succinate  (cytosol)

3. quinolinate synthase, EC 4.1.99.-
   Dihydroxyacetone phosphate + Iminoaspartate -> 2 H2O + phosphate + quinolinate(2-)  (cytosol)
   Genes: Streptomyces_massiliensis_AP10.RAST.CDS.6840

4. Nicotinate-Nucleotide Diphosphorylase (Carboxylating), EC 2.4.2.19
   2 H+ + 5-Phospho-alpha-D-ribose 1-diphosphate + quinolinate(2-) -> CO2 + Nicotinate D-ribonucleotide + Diphosphate  (cytosol)
   Genes: Streptomyces_massiliensis_AP10.RAST.CDS.3026

5. Nicotinate-Nucleotide Adenylyltransferase, EC 2.7.7.1, 2.7.7.18
   ATP + H+ + Nicotinate D-ribonucleotide -> Deamino-NAD+ + Diphosphate  (cytosol)
   Genes: Streptomyces_massiliensis_AP10.RAST.CDS.2967

6. NAD synthase (nh3), EC 6.3.1.5, 6.3.5.1
   ATP + Deamino-NAD+ + Ammonium -> AMP + H+ + NAD+ + Diphosphate  (cytosol)
   Genes: Streptomyces_massiliensis_AP10.RAST.CDS.5396

7. NAD Synthase (Glutamine-Hydrolysing), EC 6.3.5.1
   ATP + Deamino-NAD+ + L-glutamine + H2O -> AMP + L-glutamate + H+ + NAD+ + Diphosphate  (cytosol)
   Genes: Streptomyces_massiliensis_AP10.RAST.CDS.5396

8. Nicotinate-nucleotide dimethylbenzimidazole phosphoribosyltransferase, EC 2.4.2.21
   5,6-Dimethylbenzimidazole + Nicotinate D-ribonucleotide -> N1-(5-Phospho-alpha-D-ribosyl)-5,6-dimethylbenzimidazole + H+ + Nicotinate  (cytosol)

9. NAPRTase, EC 2.4.2.11
   H+ + Nicotinate + 5-Phospho-alpha-D-ribose 1-diphosphate -> Nicotinate D-ribonucleotide + Diphosphate  (cytosol)
   Genes: Streptomyces_massiliensis_AP10.RAST.CDS.6002 or Streptomyces_massiliensis_AP10.RAST.CDS.7094

10. Nicotinate D-Ribonucleotide Phosphohydrolase, EC 3.1.3.-, 3.1.3.5
   H2O + Nicotinate D-ribonucleotide -> Nicotinate D-ribonucleoside + phosphate  (cytosol)
   Genes: Streptomyces_massiliensis_AP10.RAST.CDS.5640

11. nucleotide phosphatase, EC 2.4.2.1
   H+ + Nicotinate + alpha-D-Ribose 1-phosphate <-> Nicotinate D-ribonucleoside + phosphate  (cytosol)
   Genes: Streptomyces_massiliensis_AP10.RAST.CDS.6508

12. L-aspartate oxidase, EC 1.4.3.16
   L-aspartate + O2 -> Hydrogen peroxide + H+ + Iminoaspartate  (cytosol)
   Genes: Streptomyces_massiliensis_AP10.RAST.CDS.3027

13. NAD Kinase, EC 2.7.1.23
   ATP + NAD+ -> ADP + H+ + NADP+  (cytosol)
   Genes: Streptomyces_massiliensis_AP10.RAST.CDS.2420

14. NAD kinase (dTTP), EC 2.7.1.23
   dTTP + NAD+ -> dTDP + H+ + NADP+  (cytosol)
   Genes: Streptomyces_massiliensis_AP10.RAST.CDS.2420

15. Purine-Nucleoside Phosphorylase, EC 2.4.2.-, 2.4.2.1
   phosphate + N-Ribosylnicotinamide <-> H+ + Nicotinamide + alpha-D-Ribose 1-phosphate  (cytosol)
   Genes: Streptomyces_massiliensis_AP10.RAST.CDS.6508

16. nicotinamidase, EC 3.5.1.19
   H2O + Nicotinamide -> Nicotinate + Ammonium  (cytosol)
   Genes: Streptomyces_massiliensis_AP10.RAST.CDS.6668 or Streptomyces_massiliensis_AP10.RAST.CDS.7095

Genes: Streptomyces_massiliensis_AP10.RAST.CDS.3027, Streptomyces_massiliensis_AP10.RAST.CDS.2420, Streptomyces_massiliensis_AP10.RAST.CDS.5396, Streptomyces_massiliensis_AP10.RAST.CDS.6002, Streptomyces_massiliensis_AP10.RAST.CDS.7094, Streptomyces_massiliensis_AP10.RAST.CDS.6668, Streptomyces_massiliensis_AP10.RAST.CDS.7095, Streptomyces_massiliensis_AP10.RAST.CDS.2967, Streptomyces_massiliensis_AP10.RAST.CDS.3026, Streptomyces_massiliensis_AP10.RAST.CDS.6508, Streptomyces_massiliensis_AP10.RAST.CDS.5640, Streptomyces_massiliensis_AP10.RAST.CDS.6840

Subsystem: NAD metabolism